Carbon fixation pathways in prokaryotes - Pradoshia sp. D12
KEGG pathway prd00720
Organism: Pradoshia sp. D12 (Prokaryotes > Bacteria > Bacilli > Pradoshia)
The steps and any description are KEGG's general ones. This genome's genes are matched to them by orthology.
Class: Metabolism > Energy metabolism

[Phosphate acetyltransferase-acetate kinase pathway, acetyl-CoA => acetate (module M00579, complete in this genome)]
1) Acetyl-CoA <=> Acetyl phosphate. Acetyl-CoA + Orthophosphate <=> CoA + Acetyl phosphate (R00230, EC 2.3.1.8). Catalysed by phosphate acetyltransferase: pta (F7984_18280).
2) Acetyl phosphate <=> Acetate. ATP + Acetate <=> ADP + Acetyl phosphate (R00315, EC 2.7.2.1). Catalysed by acetate kinase: F7984_15280.

[Reductive citrate cycle (Arnon-Buchanan cycle) (module M00173, partly present)]
1) Acetyl-CoA => Pyruvate. 2 Reduced ferredoxin + Acetyl-CoA + CO2 + 2 H+ <=> 2 Oxidized ferredoxin + Pyruvate + CoA (R01196, EC 1.2.7.1, 1.2.7.11). Catalysed by pyruvate ferredoxin oxidoreductase alpha subunit: F7984_05885; pyruvate ferredoxin oxidoreductase gamma subunit: F7984_05880; 2-oxoglutarate/2-oxoacid ferredoxin oxidoreductase subunit alpha: F7984_07230; 2-oxoglutarate/2-oxoacid ferredoxin oxidoreductase subunit beta: F7984_07235.
2) Pyruvate => Phosphoenolpyruvate. ATP + Pyruvate + Orthophosphate <=> AMP + Phosphoenolpyruvate + Diphosphate (R00206, EC 2.7.9.1). Catalysed by pyruvate, orthophosphate dikinase: F7984_09915.
3) Phosphoenolpyruvate => Oxaloacetate. Orthophosphate + Oxaloacetate <=> H2O + Phosphoenolpyruvate + CO2 (R00345, EC 4.1.1.31). Catalysed by phosphoenolpyruvate carboxylase: F7984_07340.
* Alternative to steps 2-3: Pyruvate => Oxaloacetate. ATP + Pyruvate + HCO3- <=> ADP + Orthophosphate + Oxaloacetate (R00344, EC 6.4.1.1). Catalysed by pyruvate carboxylase: pyc (F7984_06170).
4) Oxaloacetate => (S)-Malate. (S)-Malate + NAD+ <=> Oxaloacetate + NADH + H+ (R00342, EC 1.1.1.37). Catalysed by malate dehydrogenase: mdh (F7984_15140).
5) (S)-Malate <=> Fumarate. (S)-Malate <=> Fumarate + H2O (R01082, EC 4.2.1.2). Catalysed by fumarate hydratase, class II: fumC (F7984_04000).
6) Fumarate <=> Succinate. Quinone + Succinate <=> Hydroquinone + Fumarate (R02164, EC 1.3.5.1). Catalysed by succinate dehydrogenase flavoprotein subunit: sdhA (F7984_14875); succinate dehydrogenase iron-sulfur subunit: sdhB (F7984_14870); succinate dehydrogenase cytochrome b subunit: F7984_14880.
7) Succinate => Succinyl-CoA. ATP + Succinate + CoA <=> ADP + Orthophosphate + Succinyl-CoA (R00405, EC 6.2.1.5). Catalysed by succinyl-CoA synthetase alpha subunit: sucD (F7984_06750); succinyl-CoA synthetase beta subunit: sucC (F7984_06745).
8) Succinyl-CoA => 2-Oxoglutarate. 2 Reduced ferredoxin + Succinyl-CoA + CO2 + 2 H+ <=> 2 Oxidized ferredoxin + 2-Oxoglutarate + CoA (R01197, EC 1.2.7.11, 1.2.7.3). Catalysed by 2-oxoglutarate/2-oxoacid ferredoxin oxidoreductase subunit alpha: F7984_07230; 2-oxoglutarate/2-oxoacid ferredoxin oxidoreductase subunit beta: F7984_07235.
9) 2-Oxoglutarate => Isocitrate. Isocitrate + NADP+ <=> 2-Oxoglutarate + CO2 + NADPH + H+ (R00267, EC 1.1.1.42). Catalysed by isocitrate dehydrogenase: F7984_15145.
10) Isocitrate => cis-Aconitate. Isocitrate <=> cis-Aconitate + H2O (R01900, EC 4.2.1.3). Catalysed by aconitate hydratase: acnA (F7984_08940).
11) cis-Aconitate => Citrate. Citrate <=> cis-Aconitate + H2O (R01325, EC 4.2.1.3). Catalysed by aconitate hydratase: acnA.
12) Citrate => (3S)-Citryl-CoA. Reaction R01322. No gene is listed for this step.
13) (3S)-Citryl-CoA => Oxaloacetate + Acetyl-CoA. Reaction R00354. No gene is listed for this step.

[Further reactions]
* Acetyl-CoA => Malonyl-CoA. ATP + Acetyl-CoA + HCO3- <=> ADP + Orthophosphate + Malonyl-CoA (R00742, EC 6.4.1.2). Catalysed by acetyl-CoA carboxylase, biotin carboxylase subunit: F7984_08740, accC (F7984_13270); acetyl-CoA carboxylase carboxyl transferase subunit alpha: accA (F7984_15180); acetyl-CoA carboxylase carboxyl transferase subunit beta: F7984_15185; acetyl-CoA carboxylase biotin carboxyl carrier protein: F7984_08745, accB (F7984_13275).
* (S)-Methylmalonyl-CoA => (R)-Methylmalonyl-CoA. (R)-Methylmalonyl-CoA <=> (S)-Methylmalonyl-CoA (R02765, EC 5.1.99.1). Catalysed by methylmalonyl-CoA/ethylmalonyl-CoA epimerase: mce (F7984_13095).
* (R)-Methylmalonyl-CoA <=> Succinyl-CoA (R00833, EC 5.4.99.2). Catalysed by methylmalonyl-CoA mutase: scpA (F7984_13140), F7984_13145.
* Acetoacetyl-CoA => Acetyl-CoA. 2 Acetyl-CoA <=> CoA + Acetoacetyl-CoA (R00238, EC 2.3.1.9). Catalysed by acetyl-CoA C-acetyltransferase: F7984_10180, F7984_18195.
* Formate + Tetrahydrofolate => 10-Formyltetrahydrofolate. Tetrahydrofolate + Formate + ATP <=> ADP + Orthophosphate + 10-Formyltetrahydrofolate (R00943, EC 6.3.4.3). Catalysed by formate--tetrahydrofolate ligase: F7984_11125.
* 10-Formyltetrahydrofolate => 5,10-Methenyltetrahydrofolate. 5,10-Methenyltetrahydrofolate + H2O <=> 10-Formyltetrahydrofolate + H+ (R01655, EC 3.5.4.9). Catalysed by methylenetetrahydrofolate dehydrogenase (NADP+) / methenyltetrahydrofolate cyclohydrolase: folD (F7984_13255).
* 5,10-Methenyltetrahydrofolate => 5,10-Methylenetetrahydrofolate. 5,10-Methylenetetrahydrofolate + NADP+ <=> 5,10-Methenyltetrahydrofolate + NADPH (R01220, EC 1.5.1.5). Catalysed by methylenetetrahydrofolate dehydrogenase (NADP+) / methenyltetrahydrofolate cyclohydrolase: folD.
* Acetate => Acetyl-CoA. ATP + Acetate + CoA <=> AMP + Diphosphate + Acetyl-CoA (R00235, EC 6.2.1.1). Catalysed by acetyl-CoA synthetase: F7984_08765, F7984_09390, F7984_15320, acsA (F7984_15395).

[Modules complete in this genome]
* Phosphate acetyltransferase-acetate kinase pathway, acetyl-CoA => acetate (M00579)
